PUFA enrichment in oilseed in Linum usitatissimum

Organism: Linum usitatissimum. PlantSEED functional roles with their genes and reactions; genes were assigned by protein similarity to curated Arabidopsis enzymes.

Diacylglycerol cholinephosphotransferase (EC 2.7.8.2)
  genes: Lus10002042, Lus10034410
  CDPcholine + 1,2-Diacyl-sn-glycerol <=> CMP + H+ + Lecithin
Phosphatidylcholine:diacylglycerol cholinephosphotransferase (EC 2.7.8.-)
  genes: Lus10025747, Lus10035915
  (nothing) <=> (nothing)

Class: Lipids

MetaCyc pathways covered: diacylglycerol biosynthesis (PUFA enrichment in oilseed)